L-homocysteine biosynthesis in Clonorchis sinensis

Class: Amino-acid biosynthesis. Proteins placed by automatic annotation (unreviewed entries).

Sub-pathway: L-homocysteine from S-adenosyl-L-homocysteine
Step 1 of 1: adenosylhomocysteinase (EC 3.13.2.1). Genes: CLF_100885 (H2KNW6)
  S-adenosyl-L-homocysteine + H2O = L-homocysteine + adenosine [RHEA:21708]
